One subsystem of phaeogem Halopteris paniculata, a genome-scale metabolic model of Halopteris paniculata: 3 reactions and 14 genes.

1. L-Phenylalanine(L-histidine):pyruvate aminotransferase
   L-phenylalanine + pyruvate ⇌ 3-phenyl-2-oxopropanoate + L-alanine  (cytosol)
   Genes: H_paniculata_contig3454_9219_1

2. L-Phenylalanine:2-oxoglutarate aminotransferase
   L-phenylalanine + 2-oxoglutarate ⇌ 3-phenyl-2-oxopropanoate + L-glutamate  (cytosol)
   Genes: (H_paniculata_contig2768_7581_1) or (H_paniculata_contig1676_3810_1) or (H_paniculata_contig410_10567_1)

3. Phenylethylalcohol:NAD+ oxidoreductase
   2-phenylethanol + NAD+ ⇌ H+ + phenylacetaldehyde + NADH  (cytosol)
   Genes: (H_paniculata_contig18579_4587_1) or (H_paniculata_contig541_12851_1) or (H_paniculata_contig4610_11524_1) or (H_paniculata_contig9679_17358_1) or (H_paniculata_contig59450_13581_1) or (H_paniculata_contig34531_9216_1) or (H_paniculata_contig42378_10835_1) or (H_paniculata_contig5880_13499_1) or (H_paniculata_contig34531_9216_1 and H_paniculata_contig9679_17358_1) or (H_paniculata_contig2911_7940_1) or (H_paniculata_contig59450_13581_1 and H_paniculata_contig18579_4587_1) or (H_paniculata_contig19107_4793_1)

Genes: H_paniculata_contig3454_9219_1, H_paniculata_contig2768_7581_1, H_paniculata_contig1676_3810_1, H_paniculata_contig410_10567_1, H_paniculata_contig18579_4587_1, H_paniculata_contig541_12851_1, H_paniculata_contig4610_11524_1, H_paniculata_contig9679_17358_1, H_paniculata_contig59450_13581_1, H_paniculata_contig34531_9216_1, H_paniculata_contig42378_10835_1, H_paniculata_contig5880_13499_1, H_paniculata_contig2911_7940_1, H_paniculata_contig19107_4793_1

Subsystem: L-phenylalanine degradation III